A KEGG organism pathway
Organism: Aeromicrobium senzhongii (Prokaryotes > Bacteria > Actinomycetota > Aeromicrobium)
Genes are placed on KEGG's reference pathway by orthology. The organism may not use every step.

## Genes
H9L21_00290: D-alanyl-D-alanine carboxypeptidase family protein [K08641; EC 3.4.13.22]
H9L21_05240: D-alanine--D-alanine ligase [K01921; EC 6.3.2.4]
alr (H9L21_02965): alanine racemase [K01775; EC 5.1.1.1]
H9L21_05995: UDP-N-acetylmuramoyl-tripeptide--D-alanyl-D-alanine ligase [K01929; EC 6.3.2.10]
H9L21_06000: phospho-N-acetylmuramoyl-pentapeptide-transferase [K01000; EC 2.7.8.13]
murG (H9L21_06015): undecaprenyldiphospho-muramoylpentapeptide beta-N-acetylglucosaminyltransferase [K02563; EC 2.4.1.227]

Name of this pathway: Vancomycin resistance - Aeromicrobium senzhongii
KEGG pathway asez01502
Class: Human Diseases > Drug resistance: antimicrobial
